Organism: Nocardia transvalensis. Proteins placed by automatic annotation (unreviewed entries).

Sub-pathway: L-valine from pyruvate
Step 1 of 4: acetolactate synthase (EC 2.2.1.6). Genes: BJY24_000596 (A0A7W9P9R3), BJY24_002858 (A0A7W9PD57), BJY24_004461 (A0A7W9PG54), BJY24_007610 (A0A7W9PNC5), BJY24_007775 (A0A7W9PNM5), BJY24_000554 (A0A7W9UG20), BJY24_000597 (A0A7W9UGJ0)
  2 pyruvate + H(+) = (2S)-2-acetolactate + CO2 [RHEA:25249]
Step 2 of 4: ketol-acid reductoisomerase (NADP(+)) (EC 1.1.1.86); ketol-acid reductoisomerase [NAD(P)(+)] (EC 1.1.1.383). Genes: ilvC (BJY24_000595, A0A7W9P9L9)
  (2R)-2,3-dihydroxy-3-methylbutanoate + NADP(+) = (2S)-2-acetolactate + NADPH + H(+) [RHEA:22068]
  (2R,3R)-2,3-dihydroxy-3-methylpentanoate + NADP(+) = (S)-2-ethyl-2-hydroxy-3-oxobutanoate + NADPH + H(+) [RHEA:13493]
Step 3 of 4: dihydroxy-acid dehydratase (EC 4.2.1.9). Genes: ilvD (BJY24_003559, A0A7W9PEL2)
  (2R)-2,3-dihydroxy-3-methylbutanoate = 3-methyl-2-oxobutanoate + H2O [RHEA:24809]
  (2R,3R)-2,3-dihydroxy-3-methylpentanoate = (S)-3-methyl-2-oxopentanoate + H2O [RHEA:27694]
Step 3 of 4: dihydroxy-acid dehydratase (EC 4.2.1.9). Genes: ilvD (BJY24_000599, A0A7W9UG32)
  (2R,3R)-2,3-dihydroxy-3-methylpentanoate = (S)-3-methyl-2-oxopentanoate + H2O [RHEA:27694]
  (2R)-2,3-dihydroxy-3-methylbutanoate = 3-methyl-2-oxobutanoate + H2O [RHEA:24809]
Step 4 of 4: branched-chain-amino-acid transaminase (EC 2.6.1.42). Genes: BJY24_007001 (A0A7W9PM14)
  L-leucine + 2-oxoglutarate = 4-methyl-2-oxopentanoate + L-glutamate [RHEA:18321]
  L-valine + 2-oxoglutarate = 3-methyl-2-oxobutanoate + L-glutamate [RHEA:24813]
  L-isoleucine + 2-oxoglutarate = (S)-3-methyl-2-oxopentanoate + L-glutamate [RHEA:24801]

Pathway: L-valine biosynthesis (amino-acid biosynthesis) in Nocardia transvalensis.
